# Peptidoglycan biosynthesis - Mycobacterium tuberculosis H37Rv
KEGG pathway mtv00550
Organism: Mycobacterium tuberculosis H37Rv (Prokaryotes > Bacteria > Actinomycetota > Mycobacterium)
Derived from the reference map by orthology, which does not show that the pathway is active here.
Class: Metabolism > Glycan biosynthesis and metabolism

Peptidoglycan is a macromolecule made of long aminosugar strands cross-linked by short peptides. It forms the cell wall in bacteria surrounding the cytoplasmic membrane. The glycan strands are typically comprised of repeating N-acetylglucosamine (GlcNAc) and N-acetylmuramic acid (MurNAc) disaccharides. Each MurNAc is linked to a peptide of three to five amino acid residues. Disaccharide subunits are first assembled on the cytoplasmic side of the bacterial membrane on a polyisoprenoid anchor (lipid I and II). Polymerization of disaccharide subunits by transglycosylases and cross-linking of glycan strands by transpeptidases occur on the other side of the membrane. Bacterial cell wall biosynthesis inhibitors form a major class of antibiotics.

## Reactions
- UDP-N-acetyl-alpha-D-glucosamine => UDP-N-acetyl-3-(1-carboxyvinyl)-D-glucosamine. Phosphoenolpyruvate + UDP-N-acetyl-alpha-D-glucosamine <=> UDP-N-acetyl-3-(1-carboxyvinyl)-D-glucosamine + Orthophosphate (R00660, EC 2.5.1.7). Catalysed by UDP-N-acetylglucosamine 1-carboxyvinyltransferase: RVBD_1315.
- UDP-N-acetyl-3-(1-carboxyvinyl)-D-glucosamine => UDP-N-acetylmuramate. UDP-N-acetylmuramate + NAD+ <=> UDP-N-acetyl-3-(1-carboxyvinyl)-D-glucosamine + NADH + H+ (R03191, EC 1.3.1.98). Catalysed by UDP-N-acetylmuramate dehydrogenase: RVBD_0482.
- UDP-N-acetylmuramate => UDP-N-acetylmuramoyl-L-alanine. ATP + UDP-N-acetylmuramate + L-Alanine <=> ADP + Orthophosphate + UDP-N-acetylmuramoyl-L-alanine (R03193, EC 6.3.2.8). Catalysed by UDP-N-acetylmuramate--alanine ligase: RVBD_2152c.
- UDP-N-acetylmuramoyl-L-alanine => UDP-N-acetylmuramoyl-L-alanyl-D-glutamate. ATP + UDP-N-acetylmuramoyl-L-alanine + D-Glutamate <=> ADP + Orthophosphate + UDP-N-acetylmuramoyl-L-alanyl-D-glutamate (R02783, EC 6.3.2.9). Catalysed by UDP-N-acetylmuramoylalanine--D-glutamate ligase: RVBD_2155c.
- UDP-N-acetylmuramoyl-L-alanyl-gamma-D-glutamyl-L-lysine + D-Alanyl-D-alanine => UDPMurNAc(oyl-L-Ala-D-gamma-Glu-L-Lys-D-Ala-D-Ala). ATP + UDP-N-acetylmuramoyl-L-alanyl-gamma-D-glutamyl-L-lysine + D-Alanyl-D-alanine <=> ADP + Orthophosphate + UDPMurNAc(oyl-L-Ala-D-gamma-Glu-L-Lys-D-Ala-D-Ala) (R04573, EC 6.3.2.10). Catalysed by UDP-N-acetylmuramoyl-tripeptide--D-alanyl-D-alanine ligase: RVBD_2157c.
- UDPMurNAc(oyl-L-Ala-D-gamma-Glu-L-Lys-D-Ala-D-Ala) + di-trans,poly-cis-Undecaprenyl phosphate => MurAc(oyl-L-Ala-D-gamma-Glu-L-Lys-D-Ala-D-Ala)-diphospho-undecaprenol. UDPMurNAc(oyl-L-Ala-D-gamma-Glu-L-Lys-D-Ala-D-Ala) + di-trans,poly-cis-Undecaprenyl phosphate <=> UMP + MurAc(oyl-L-Ala-D-gamma-Glu-L-Lys-D-Ala-D-Ala)-diphospho-undecaprenol (R05629, EC 2.7.8.13). Catalysed by phospho-N-acetylmuramoyl-pentapeptide-transferase: RVBD_2156c.
- MurAc(oyl-L-Ala-D-gamma-Glu-L-Lys-D-Ala-D-Ala)-diphospho-undecaprenol => Undecaprenyl-diphospho-N-acetylmuramoyl-(N-acetylglucosamine)-L-alanyl-gamma-D-glutamyl-L-lysyl-D-alanyl-D-alanine. MurAc(oyl-L-Ala-D-gamma-Glu-L-Lys-D-Ala-D-Ala)-diphospho-undecaprenol + UDP-N-acetyl-alpha-D-glucosamine <=> Undecaprenyl-diphospho-N-acetylmuramoyl-(N-acetylglucosamine)-L-alanyl-gamma-D-glutamyl-L-lysyl-D-alanyl-D-alanine + UDP (R05662, EC 2.4.1.227). Catalysed by UDP-N-acetylglucosamine--N-acetylmuramyl-(pentapeptide) pyrophosphoryl-undecaprenol N-acetylglucosamine transferase: RVBD_2153c.
- Undecaprenyl-diphospho-N-acetylmuramoyl-(N-acetylglucosamine)-L-alanyl-gamma-D-glutamyl-L-lysyl-D-alanyl-D-alanine => Undecaprenyl-diphospho-N-acetylmuramoyl-(N-acetylglucosamine)-L-alanyl-D-isoglutaminyl-L-lysyl-D-alanyl-D-alanine. ATP + Undecaprenyl-diphospho-N-acetylmuramoyl-(N-acetylglucosamine)-L-alanyl-gamma-D-glutamyl-L-lysyl-D-alanyl-D-alanine + Ammonia <=> ADP + Orthophosphate + Undecaprenyl-diphospho-N-acetylmuramoyl-(N-acetylglucosamine)-L-alanyl-D-isoglutaminyl-L-lysyl-D-alanyl-D-alanine (R05030, EC 6.3.5.13). Catalysed by lipid II isoglutaminyl synthase (glutamine-hydrolysing): RVBD_3713; lipid II isoglutaminyl synthase (glutamine-hydrolysing): RVBD_3712.
- UDP-N-acetylmuramoyl-L-alanyl-D-glutamate => UDP-N-acetylmuramoyl-L-alanyl-gamma-D-glutamyl-meso-2,6-diaminopimelate. ATP + UDP-N-acetylmuramoyl-L-alanyl-D-glutamate + meso-2,6-Diaminoheptanedioate <=> ADP + Orthophosphate + UDP-N-acetylmuramoyl-L-alanyl-gamma-D-glutamyl-meso-2,6-diaminopimelate (R02788, EC 6.3.2.13). Catalysed by UDP-N-acetylmuramoyl-L-alanyl-D-glutamate--2,6-diaminopimelate ligase: RVBD_2158c.
- UDP-N-acetylmuramoyl-L-alanyl-gamma-D-glutamyl-meso-2,6-diaminopimelate + D-Alanyl-D-alanine => UDP-N-acetylmuramoyl-L-alanyl-D-glutamyl-6-carboxy-L-lysyl-D-alanyl-D-alanine. ATP + UDP-N-acetylmuramoyl-L-alanyl-gamma-D-glutamyl-meso-2,6-diaminopimelate + D-Alanyl-D-alanine <=> ADP + Orthophosphate + UDP-N-acetylmuramoyl-L-alanyl-D-glutamyl-6-carboxy-L-lysyl-D-alanyl-D-alanine (R04617, EC 6.3.2.10). Catalysed by UDP-N-acetylmuramoyl-tripeptide--D-alanyl-D-alanine ligase: RVBD_2157c.
- UDP-N-acetylmuramoyl-L-alanyl-D-glutamyl-6-carboxy-L-lysyl-D-alanyl-D-alanine + di-trans,poly-cis-Undecaprenyl phosphate => Undecaprenyl-diphospho-N-acetylmuramoyl-L-alanyl-D-glutamyl-meso-2,6-diaminopimeloyl-D-alanyl-D-alanine. UDP-N-acetylmuramoyl-L-alanyl-D-glutamyl-6-carboxy-L-lysyl-D-alanyl-D-alanine + di-trans,poly-cis-Undecaprenyl phosphate <=> UMP + Undecaprenyl-diphospho-N-acetylmuramoyl-L-alanyl-D-glutamyl-meso-2,6-diaminopimeloyl-D-alanyl-D-alanine (R05630, EC 2.7.8.13). Catalysed by phospho-N-acetylmuramoyl-pentapeptide-transferase: RVBD_2156c.
- Undecaprenyl-diphospho-N-acetylmuramoyl-L-alanyl-D-glutamyl-meso-2,6-diaminopimeloyl-D-alanyl-D-alanine => Undecaprenyl-diphospho-N-acetylmuramoyl-(N-acetylglucosamine)-L-alanyl-D-glutamyl-meso-2,6-diaminopimeloyl-D-alanyl-D-alanine. Undecaprenyl-diphospho-N-acetylmuramoyl-L-alanyl-D-glutamyl-meso-2,6-diaminopimeloyl-D-alanyl-D-alanine + UDP-N-acetyl-alpha-D-glucosamine <=> Undecaprenyl-diphospho-N-acetylmuramoyl-(N-acetylglucosamine)-L-alanyl-D-glutamyl-meso-2,6-diaminopimeloyl-D-alanyl-D-alanine + UDP (R05032, EC 2.4.1.227). Catalysed by UDP-N-acetylglucosamine--N-acetylmuramyl-(pentapeptide) pyrophosphoryl-undecaprenol N-acetylglucosamine transferase: RVBD_2153c.
- UDP-N-acetyl-3-(1-carboxyvinyl)-D-glucosamine => UDP-N-acetylmuramate. UDP-N-acetylmuramate + NADP+ <=> UDP-N-acetyl-3-(1-carboxyvinyl)-D-glucosamine + NADPH + H+ (R03192, EC 1.3.1.98). Catalysed by UDP-N-acetylmuramate dehydrogenase: RVBD_0482.
- D-Alanine <=> D-Alanyl-D-alanine. ATP + 2 D-Alanine <=> ADP + Orthophosphate + D-Alanyl-D-alanine (R01150, EC 6.3.2.4). Catalysed by D-alanine-D-alanine ligase: RVBD_2981c.
- di-trans,poly-cis-Undecaprenyl diphosphate => di-trans,poly-cis-Undecaprenyl phosphate. di-trans,poly-cis-Undecaprenyl diphosphate + H2O <=> di-trans,poly-cis-Undecaprenyl phosphate + Orthophosphate (R05627, EC 3.6.1.27). Catalysed by undecaprenyl-diphosphatase: RVBD_2136c.

## Other genes on the map
- RVBD_0017c: cell division protein RodA [K03588; EC 2.4.99.28]
- RVBD_2154c: cell division protein FtsW [K03588; EC 2.4.99.28]
- RVBD_2163c: penicillin-binding membrane protein PbpB [K03587; EC 3.4.16.4]
- RVBD_0016c: penicillin-binding protein PbpA [K05364]
- RVBD_2911: penicillin-binding protein DacB2 [K07258; EC 3.4.16.4]
- RVBD_3330: penicillin-binding protein DacB1 [K07258; EC 3.4.16.4]
- RVBD_3627c: d-alanyl-d-alanine carboxypeptidase [K07259; EC 3.4.16.4, 3.4.21.-]

## Compounds on the reference map, across all species
UDP-N-acetyl-alpha-D-glucosamine; D-Alanine; trans,trans-Farnesyl diphosphate; UDP-N-acetylmuramoyl-L-alanyl-D-glutamate; D-Alanyl-D-alanine; UDP-N-acetylmuramate; UDP-N-acetylmuramoyl-L-alanine; di-trans,poly-cis-Undecaprenyl diphosphate; UDP-N-acetyl-3-(1-carboxyvinyl)-D-glucosamine; UDPMurNAc(oyl-L-Ala-D-gamma-Glu-L-Lys-D-Ala-D-Ala); MurAc(oyl-L-Ala-D-gamma-Glu-L-Lys-D-Ala-D-Ala)-diphospho-undecaprenol; UDP-N-acetylmuramoyl-L-alanyl-gamma-D-glutamyl-meso-2,6-diaminopimelate; UDP-N-acetylmuramoyl-L-alanyl-D-glutamyl-6-carboxy-L-lysyl-D-alanyl-D-alanine; UDP-N-acetylmuramoyl-L-alanyl-gamma-D-glutamyl-L-lysine; Undecaprenyl-diphospho-N-acetylmuramoyl-(N-acetylglucosamine)-L-alanyl-gamma-D-glutamyl-L-lysyl-D-alanyl-D-alanine; Undecaprenyl-diphospho-N-acetylmuramoyl-(N-acetylglucosamine)-L-alanyl-D-isoglutaminyl-L-lysyl-D-alanyl-D-alanine; Undecaprenyl-diphospho-N-acetylmuramoyl-(N-acetylglucosamine)-L-alanyl-D-isoglutaminyl-L-lysyl-(glycyl)5-D-alanyl-D-alanine; Crosslinked peptidoglycan; Undecaprenyl-diphospho-N-acetylmuramoyl-L-alanyl-D-glutamyl-meso-2,6-diaminopimeloyl-D-alanyl-D-alanine; Undecaprenyl-diphospho-N-acetylmuramoyl-(N-acetylglucosamine)-L-alanyl-D-glutamyl-meso-2,6-diaminopimeloyl-D-alanyl-D-alanine; Undecaprenyl-diphospho-N-acetylmuramoyl-(N-acetylglucosamine)-L-alanyl-D-isoglutaminyl-L-lysyl-(glycyl)-D-alanyl-D-alanine; Undecaprenyl-diphospho-N-acetylmuramoyl-(N-acetylglucosamine)-L-alanyl-D-isoglutaminyl-L-lysyl-(glycyl)3-D-alanyl-D-alanine; Undecaprenyl-diphospho-N-acetylmuramoyl-(N-acetylglucosamine)-L-alanyl-gamma-D-glutamyl-L-lysyl-(L-alanyl-L-alanyl)-D-alanyl-D-alanine; Undecaprenyl-diphospho-N-acetylmuramoyl-(N-acetylglucosamine)-L-alanyl-gamma-D-glutamyl-L-lysyl-(L-alanyl)-D-alanyl-D-alanine; di-trans,poly-cis-Undecaprenyl phosphate; di-trans,poly-cis-Undecaprenol; UDP-N-acetyl-alpha-D-muramoyl-L-alanyl-L-glutamate

## Related pathways
- D-Amino acid metabolism; Amino sugar and nucleotide sugar metabolism; Terpenoid backbone biosynthesis
